Pathway: Styrene degradation - Erwinia sp. E602
KEGG pathway erwe00643
Organism: Erwinia sp. E602 (Prokaryotes > Bacteria > Enterobacteria > Erwinia)
Projected from a reference pathway through KEGG orthologs, so not all of it need apply to this organism.
Class: Metabolism > Xenobiotics biodegradation and metabolism

## Reactions
* Acrylamide => Acrylic acid. Acrylic acid + Ammonia <=> Acrylamide + H2O (R05551, EC 3.5.1.4). Catalysed by amidase: GKQ23_11980.
* Phenylacetaldehyde => Phenylacetic acid. Phenylacetaldehyde + NAD+ + H2O <=> Phenylacetic acid + NADH + H+ (R02536, EC 1.2.1.39). Catalysed by phenylacetaldehyde dehydrogenase: GKQ23_00975.
* 2-Phenylacetamide => Phenylacetic acid. 2-Phenylacetamide + H2O <=> Phenylacetic acid + Ammonia (R02540, EC 3.5.1.4). Catalysed by amidase: GKQ23_11980.
